L-tyrosine biosynthesis in Orbilia oligospora ATCC 24927

Class: Amino-acid biosynthesis. Proteins placed by automatic annotation (unreviewed entries).

Sub-pathway: (4-hydroxyphenyl)pyruvate from prephenate (NADP(+) route)
Step 1 of 1: prephenate dehydrogenase (NADP(+)) (EC 1.3.1.13). Genes: AOL_s00097g408 (G1XJ81)
  prephenate + NADP(+) = 3-(4-hydroxyphenyl)pyruvate + CO2 + NADPH [RHEA:21640]
